Carnitine biosynthesis in Corvus moneduloides

Class: Amine and polyamine biosynthesis. Proteins placed by automatic annotation (unreviewed entries).

Member: trimethyllysine dioxygenase (EC 1.14.11.8). Genes: TMLHE (A0A851WDJ3)
  N(6),N(6),N(6)-trimethyl-L-lysine + 2-oxoglutarate + O2 = (3S)-3-hydroxy-N(6),N(6),N(6)-trimethyl-L-lysine + succinate + CO2 [RHEA:14181]
Other members. Genes: BBOX1 (A0A8C3EDH8)
